RNA processing > RNA chaperone activities > RNA chaperone (LA/IRP2)
Setaria viridis, MapMan bin assignment (PLAZA 5.0)

Identifier: 16.7.3
Parent bin: RNA processing > RNA chaperone activities

Genes assigned to this bin (2):
- LOC117861237 (la protein 1)
- LOC117865094 (la protein 1)
